One subsystem of Gut microbiome atlas model msp_0563, a genome-scale metabolic model of unclassified Lachnospiraceae (metagenomic species pangenome msp_0563): 35 reactions.
The model file names no subsystems; reactions are grouped by the subsystem or pathway that their identifiers have in BiGG, VMH, KEGG or MetaCyc, so a group may be only a fragment of its pathway.

- Acetyl-CoA + L-Serine → CoA + O-Acetyl-L-serine in the cytosol. serine O-acetyltransferase (EC 2.3.1.30), no gene assigned.
- H2S + O-Acetyl-L-serine → Acetate + H+ + L-Cysteine in the cytosol. O3-Acetyl-L-serine acetate-lyase (adding hydrogen sulfide) (EC 2.5.1.47, 2.5.1.65, 4.2.99.8), no gene assigned.
- L-Cysteine + O-Acetyl-L-homoserine ⇌ Acetate + Cystathionine in the cytosol. O-Acetyl-L-homoserine succinate-lyase (adding cysteine) (EC 2.5.1.49, 4.2.99.9), no gene assigned.
- H2O + L-Cysteine → NH3 + Pyruvate + H2S in the cytosol. L-Cysteine L-homocysteine-lyase (deaminating) (EC 4.1.99.1, 4.4.1.1, 4.4.1.8), no gene assigned.
- H2O + L-Cystine ⇌ NH3 + Pyruvate + Thiocysteine in the cytosol. L-Cystine Lysteine-lyase (deaminating) (EC 4.4.1.1, 4.4.1.8), no gene assigned.
- H2S + O-Acetyl-L-homoserine → Acetate + H+ + Homocysteine in the cytosol. O-Acetyl-L-homoserine acetate-lyase (adding methanethiol) (EC 2.5.1.49, 4.2.99.8, 4.2.99.10), no gene assigned.
- 5-Methyltetrahydrofolate + Homocysteine → L-Methionine + Tetrahydrofolate in the cytosol. 5-Methyltetrahydrofolate:L-homocysteine S-methyltransferase (EC 2.1.1.13, 2.1.1.14), no gene assigned.
- H2O + ATP + L-Methionine ⇌ Phosphate + PPi + S-Adenosyl-L-methionine in the cytosol. ATP:L-methione S-adenosyltransferase (EC 2.5.1.6), no gene assigned.
- S-Adenosyl-L-methionine + H+ → CO2 + S-Adenosylmethioninamine in the cytosol. S-Adenosyl-L-methionine carboxy-lyase (EC 4.1.1.50), no gene assigned.
- Putrescine + S-Adenosylmethioninamine → H+ + 5-Methylthioadenosine + Spermidine in the cytosol. S-Adenosylmethioninamine:putrescine 3-aminopropyltransferase (EC 2.5.1.16), no gene assigned.
- H2O + 5-Methylthioadenosine ⇌ Adenine + 5-Methylthio-D-ribose in the cytosol. Methylthioadenosine methylthioribohydrolase (EC 3.2.2.16, 3.2.2.9), no gene assigned.
- H2O + S-Adenosyl-homocysteine ⇌ Adenine + S-Ribosylhomocysteine in the cytosol. S-Adenosyl-L-homocysteine homocysteinylribohydrolase (EC 3.2.2.9), no gene assigned.
- Phosphate + H+ + 5-Methylthioadenosine ⇌ Adenine + methylthioribose-1-phosphate in the cytosol. 5'-Methylthioadenosine:orthophosphate (EC 2.4.2.28), no gene assigned.
- methylthioribose-1-phosphate ⇌ methylthioribulose-1-phosphate in the cytosol. 5-Methylthio-5-deoxy-D-ribose-1-phosphate ketol-isomerase (EC 5.3.1.23), no gene assigned.
- methylthioribulose-1-phosphate → H2O + 2,3-diketo5-methylthio-1-phosphopentane in the cytosol. S-Methyl-5-thio-D-ribulose-1-phosphate hydro-lyase (EC 4.2.1.109), no gene assigned.
- 2,3-diketo5-methylthio-1-phosphopentane ⇌ H+ + 2-Hydroxy-3-keto-5-methylthiopentenyl-1-phosphate in the cytosol. 2,3-diketo-5-methylthiopentyl-1-phosphate enolase (EC 3.1.3.77), no gene assigned.
- H2O + 2-Hydroxy-3-keto-5-methylthiopentenyl-1-phosphate → Phosphate + H+ + 1,2-dihydroxy-3-keto-5-methylthiopentene in the cytosol. 2-hydroxy-3-keto-5-methylthiopentenyl-1-phosphate phophatase (EC 3.1.3.77), no gene assigned.
- O2 + 1,2-dihydroxy-3-keto-5-methylthiopentene → Formate + H+ + 4-methylthio 2-oxobutyrate in the cytosol. 1,2-dihydroxy-5-(methylthio)pent-1-en-3-one:oxygen oxidoreductase (EC 1.13.11.54), no gene assigned.
- L-Glutamate + 4-methylthio 2-oxobutyrate ⇌ 2-Oxoglutarate + L-Methionine in the cytosol. 2-keto-4-methylthiobutyrate transamination (EC 2.6.1.5, 2.6.1.57), no gene assigned.
- 2-Oxoglutarate + L-Cysteine ⇌ L-Glutamate + Mercaptopyruvate in the cytosol. L-Cysteine:2-oxoglutarate aminotransferase (EC 2.6.1.3, 2.6.1.1), no gene assigned.
- 2-Oxoglutarate + L-Cysteate ⇌ L-Glutamate + 3-Sulfopyruvate in the cytosol. L-Cysteate:2-oxoglutarate aminotransferase (EC 2.6.1.1), no gene assigned.
- L-Glutamate + 3-Sulfinopyruvate → 2-Oxoglutarate + 3-Sulfinoalanine in the cytosol. 3-Sulfino-L-alanine:2-oxoglutarate aminotransferase (EC 2.6.1.1), no gene assigned.
- H+ + 3-Sulfinoalanine ⇌ L-Alanine + Sulfur dioxide in the cytosol. 3-Sulfino-L-alanine 4-carboxy-lyase (EC 4.1.1.12), no gene assigned.
- NADH + H+ + Mercaptopyruvate → NAD + 3-Mercaptolactate in the cytosol. 3-Mercaptolactate:NAD+ oxidoreductase (EC 1.1.1.27), no gene assigned.
- H2O + L-Methionine ⇌ NH3 + 2-Oxobutyrate + MTTL in the cytosol. L-Methionine methanethiol-lyase (deaminating) (EC 4.4.1.11), no gene assigned.
- Spermidine + S-Adenosylmethioninamine → H+ + 5-Methylthioadenosine + Spermine in the cytosol. S-Adenosylmethioninamine:putrescine 3-aminopropyltransferase (EC 2.5.1.16, 2.5.1.22), no gene assigned.
- S-Adenosyl-L-methionine + DNA cytosine → S-Adenosyl-homocysteine + H+ + DNA 5-methylcytosine in the cytosol. S-Adenosyl-L-methionine:DNA (cytosine-5-)-methyltransferase (EC 2.1.1.37), no gene assigned.
- 5-Methyltetrahydropteroyltri-L-glutamate + Homocysteine → L-Methionine + Tetrahydropteroyltri-L-glutamate in the cytosol. 5-Methyltetrahydropteroyltri-L-glutamate:L-homocysteine (EC 2.1.1.14), no gene assigned.
- H2S + O-Succinyl-L-homoserine → Succinate + H+ + Homocysteine in the cytosol. O-Succinyl-L-homoserine succinate-lyase (adding cysteine) (EC 2.5.1.48, 4.2.99.9, 2.5.1.-), no gene assigned.
- L-Serine ⇌ H2O + Dehydroalanine in the cytosol. L-Serine hydro-lyase (deaminating) (EC 4.3.1.17), no gene assigned.
- Acetyl-CoA + L-Homoserine → CoA + O-Acetyl-L-homoserine in the cytosol. Acetyl-CoA:L-homoserine O-acetyltransferase (EC 2.3.1.31), no gene assigned.
- H2S2O3 + O-Acetyl-L-homoserine + trdrd → Acetate + Sulfite + Homocysteine + trdox in the cytosol. O-Acetyl-L-homoserine acetate-lyase (adding methanethiol) (EC 2.5.1.49), no gene assigned.
- Succinyl-CoA + L-Homoserine → CoA + O-Succinyl-L-homoserine in the cytosol. Succinyl-CoA:L-homoserine O-succinyltransferase (EC 2.3.1.46), no gene assigned.
- H2O + O-Succinyl-L-homoserine → NH3 + Succinate + H+ + 2-Oxobutyrate in the cytosol. O-Succinyl-L-homoserine succinate-lyase (adding cysteine) (EC 2.5.1.48, 4.2.99.9), no gene assigned.
- O2 + L-Ascorbate + H+ + 1-Aminocyclopropane-1-carboxylate → 2 H2O + CO2 + HCN + Dehydroascorbate + Ethylene in the cytosol. 1-aminocyclopropane-1-carboxylate oxygenase (ethylene-forming) (EC 1.14.17.4), no gene assigned.

Subsystem: Cysteine and methionine metabolism